Organism: Cenchrus purpureus
Source: MapMan bin assignment (PLAZA 5.0)

Genes assigned to this bin (4):
GWHGAORA040218, GWHGAORA043048, GWHGAORA005618, GWHGAORA010720

MapMan bin: Cell cycle organisation > DNA replication > initiation > auxiliary factor (CDC45)
Identifier: 13.2.2.1
Parent bin: Cell cycle organisation > DNA replication > initiation
